# Shigellosis - Yersinia enterocolitica FORC_002
KEGG pathway yef05131
Organism: Yersinia enterocolitica FORC_002 (Prokaryotes > Bacteria > Enterobacteria > Yersinia)
Projected from a reference pathway through KEGG orthologs, so not all of it need apply to this organism.
Class: Human Diseases > Infectious disease: bacterial

Shigellosis, or bacillary dysentery, is an intestinal infection caused by Shigella, a genus of enterobacteria. Shigella are potential food-borne pathogens that are capable of colonizing the intestinal epithelium by exploiting epithelial-cell functions and circumventing the host innate immune response. During basolateral entry into the host-cell cytoplasm, Shigella deliver a subset of effectors into the host cells through the type III secretion system. The effectors induce membrane ruffling through the stimulation of the Rac1-WAVE-Arp2/3 pathway, enabling bacterial entry into the epithelial cells. During multiplication within the cells, Shigella secrete another subset of effectors. VirG induces actin polymerization at one pole of the bacteria, allowing the bacteria to spread intracellularly and to infect adjacent cells. OspF, OspG and IpaH(9.8) downregulate the production of proinflammatory cytokines such as IL-8, helping bacteria circumvent the innate immune response.

Genes
- FORC2_2506: flagellin [K02406]
- FORC2_2507: flagellin [K02406]
- FORC2_2508: flagellin [K02406]
- FORC2_2509: flagellin [K02406]
- FORC2_3781: type III secretion system needle protein SsaG [K03221]
- FORC2_1295: hypothetical protein [K07345]
- FORC2_2632: fimbrial protein [K07345]
- FORC2_2669: fimbrial protein [K07345]
- FORC2_2671: F17 fimbrial protein [K07345]
- FORC2_3937: fimbrial protein [K07345]
